Phytohormone action > salicylic acid > conjugation and degradation > salicylic acid 3-hydroxylase (DLO)
Digitaria exilis, MapMan bin assignment (PLAZA 5.0)

Identifier: 11.8.3.4
Parent bin: Phytohormone action > salicylic acid > conjugation and degradation

Genes assigned to this bin (2):
- Dexi7A01G0016580
- Dexi7B01G0017180
